# ECTODERMAL DYSPLASIA/SHORT STATURE SYNDROME

Organism: Mus musculus
Source: Rat Genome Database disease ontology annotations
Evidence codes: ISO sequence orthology

Genes annotated directly (1):
- Grhl2 (grainyhead like transcription factor 2): ISO from OMIM; ISO from ClinVar PMID:24033266

Identifier: DOID:9008992
Synonyms: ECTDS
Parent terms: is a ectodermal dysplasia; is a syndrome; is a Growth Disorders; is a Dwarfism
